Polypeptide chain elongation in Phallusia mammillata

Class: Protein biosynthesis. Proteins placed by automatic annotation (unreviewed entries).

Member: protein-synthesizing GTPase (EC 3.6.5.3). Genes: Gfm1 (A0A6F9DE73)
  GTP + H2O = GDP + phosphate + H(+) [RHEA:19669]
